A KEGG organism pathway
Organism: Shewanella algae (Prokaryotes > Bacteria > other Gammaproteobacteria > Shewanella)
Projected from a reference pathway through KEGG orthologs, so not all of it need apply to this organism.
Only part of this genome's gene assignments is listed here.

Reactions:
GTP => Formamidopyrimidine nucleoside triphosphate. GTP + H2O <=> Formamidopyrimidine nucleoside triphosphate (R00428, EC 3.5.4.16). Catalysed by GTP cyclohydrolase IA: BS332_09300.
Formamidopyrimidine nucleoside triphosphate => 2,5-Diaminopyrimidine nucleoside triphosphate. Formamidopyrimidine nucleoside triphosphate + H2O <=> 2,5-Diaminopyrimidine nucleoside triphosphate + Formate (R05046, EC 3.5.4.16). Catalysed by GTP cyclohydrolase IA: BS332_09300.
2,5-Diaminopyrimidine nucleoside triphosphate <=> 2,5-Diamino-6-(5'-triphosphoryl-3',4'-trihydroxy-2'-oxopentyl)-amino-4-oxopyrimidine (R05048, EC 3.5.4.16). Catalysed by GTP cyclohydrolase IA: BS332_09300.
2,5-Diamino-6-(5'-triphosphoryl-3',4'-trihydroxy-2'-oxopentyl)-amino-4-oxopyrimidine => 7,8-Dihydroneopterin 3'-triphosphate. 7,8-Dihydroneopterin 3'-triphosphate + H2O <=> 2,5-Diamino-6-(5'-triphosphoryl-3',4'-trihydroxy-2'-oxopentyl)-amino-4-oxopyrimidine (R04639, EC 3.5.4.16). Catalysed by GTP cyclohydrolase IA: BS332_09300.
7,8-Dihydroneopterin 3'-triphosphate => 7,8-Dihydroneopterin. 7,8-Dihydroneopterin 3'-triphosphate + 3 H2O <=> 7,8-Dihydroneopterin + 3 Orthophosphate (R04620, EC 3.1.3.1). Catalysed by alkaline phosphatase: BS332_16690, BS332_16695; alkaline phosphatase D: BS332_10855.
7,8-Dihydroneopterin => 6-(Hydroxymethyl)-7,8-dihydropterin. 7,8-Dihydroneopterin <=> Glycolaldehyde + 6-(Hydroxymethyl)-7,8-dihydropterin (R03504, EC 4.1.2.25). Catalysed by 7,8-dihydroneopterin aldolase/epimerase/oxygenase: BS332_01390.
GTP => (8S)-3',8-Cyclo-7,8-dihydroguanosine 5'-triphosphate. GTP + S-Adenosyl-L-methionine + Reduced acceptor <=> (8S)-3',8-Cyclo-7,8-dihydroguanosine 5'-triphosphate + 5'-Deoxyadenosine + L-Methionine + Acceptor (R09394, EC 4.1.99.22). Catalysed by GTP 3',8-cyclase: BS332_07655.
(8S)-3',8-Cyclo-7,8-dihydroguanosine 5'-triphosphate => Precursor Z. (8S)-3',8-Cyclo-7,8-dihydroguanosine 5'-triphosphate + H2O <=> Precursor Z + Diphosphate (R11372, EC 4.6.1.17). Catalysed by cyclic pyranopterin monophosphate synthase: BS332_08240.
7,8-Dihydroneopterin => 7,8-Dihydroxanthopterin. 7,8-Dihydroneopterin + Oxygen <=> 7,8-Dihydroxanthopterin + Formate + Glycolaldehyde (R11037, EC 1.13.11.81). Catalysed by 7,8-dihydroneopterin aldolase/epimerase/oxygenase: BS332_01390.
7,8-Dihydroneopterin <=> 7,8-Dihydromonapterin (R11073, EC 5.1.99.8). Catalysed by 7,8-dihydroneopterin aldolase/epimerase/oxygenase: BS332_01390.
4a-Hydroxytetrahydrobiopterin => Dihydrobiopterin. 4a-Hydroxytetrahydrobiopterin <=> Dihydrobiopterin + H2O (R04734, EC 4.2.1.96). Catalysed by 4a-hydroxytetrahydrobiopterin dehydratase: BS332_21510.

Name of this pathway: Folate biosynthesis - Shewanella algae
KEGG pathway salg00790
Class: Metabolism > Metabolism of cofactors and vitamins
